# Other types of O-glycan biosynthesis - Branchiostoma floridae (Florida lancelet)
KEGG pathway bfo00514
Organism: Branchiostoma floridae (Florida lancelet) (Eukaryotes > Animals > other Chordates > Cephalochordates)
The steps and any description are KEGG's general ones. This genome's genes are matched to them by orthology.
Class: Metabolism > Glycan biosynthesis and metabolism

O-linked glycosylation is the attachment of monosaccharides to the hydroxyl groups of amino acids, mostly serine and threonine, and is found in eukaryotes, archaea and bacteria. O-glycans exhibit diverse types of modifications where the innermost monosaccharide is N-acetylgalactosamine (map00512), mannose in mammals (map00515), and others (this map) including N-acetylglucosamine, fucose, glucose, galactose, mannose in yeast and arabinose in plants.

## Reactions
UDP-alpha-D-galactose + Procollagen 5-hydroxy-L-lysine <=> UDP + 5-(D-Galactosyloxy)-L-lysine-procollagen (R03380, EC 2.4.1.50). Catalysed by collagen beta-1,O-galactosyltransferase: 118420883.
UDP-N-acetyl-D-galactosamine + [Protein]-L-serine <=> UDP + Tn antigen (R05907, EC 2.4.1.41). Catalysed by polypeptide N-acetylgalactosaminyltransferase: 118414745, 118414906, 118412802, 118407751, 118409268, 118410186, 118423860, 118424033, 118424391, 118424702, 118425893, 118427010, 118427675, 118419095, 118427904, 118419730, 118429272, 118430068, 118430491, 118422877.
UDP-D-galactose + Tn antigen <=> UDP + Thomsen-Friedenreich antigen (R05908, EC 2.4.1.122). Catalysed by glycoprotein-N-acetylgalactosamine 3-beta-galactosyltransferase: 118405411, 118424480, 118429568.
Dolichyl phosphate D-mannose + [Protein]-L-serine <=> Dolichyl phosphate + G13027 (R07620, EC 2.4.1.109). Catalysed by dolichyl-phosphate-mannose-protein mannosyltransferase: 118408786, 118421543.
UDP-D-xylose + G13051 <=> UDP + G03532 (R09290, EC 2.4.2.42). Catalysed by UDP-D-xylose:beta-D-glucoside alpha-1,3-D-xylosyltransferase: 118424347.
GDP-L-fucose + [Protein]-L-serine <=> GDP + G13052 (R09295, EC 2.4.1.221). Catalysed by peptide-O-fucosyltransferase: 118403240, 118410121, 118410163.
UDP-N-acetyl-D-glucosamine + G13052 <=> UDP + G13053 (R09296, EC 2.4.1.222). Catalysed by fringe: 118428905.
CMP-N-acetylneuraminate + G13054 <=> CMP + G05914 (R09297, EC 2.4.3.6). Catalysed by N-acetyllactosaminide alpha-2,3-sialyltransferase (sialyltransferase 6): 118431955.
CMP-N-acetylneuraminate + G13054 <=> CMP + G10982 (R09298, EC 2.4.3.1). Catalysed by beta-galactoside alpha-2,6-sialyltransferase (sialyltransferase 2): 118418499.
UDP-N-acetyl-D-glucosamine + [Protein]-L-serine <=> UDP + G12573 (R09304, EC 2.4.1.255). Catalysed by protein O-GlcNAc transferase: 118419534; EGF domain-specific O-GlcNAc transferase: 118416569, 118416921.
UDP-D-glucose + [Protein]-L-serine <=> UDP + G13051 (R09315, EC 2.4.1.376). Catalysed by EGF-domain serine glucosyl/xylosyltransferase: 118415884.
UDP-D-glucose + G13052 <=> UDP + G10981 (R09316, EC 2.4.1.-). Catalysed by UDP-glucose:O-linked fucose beta-1,3-glucosyltransferase: 118426076.
UDP-D-xylose + G03532 <=> UDP + G10913 (R12637, EC 2.4.2.62). Catalysed by xylosyl alpha-1,3-xylosyltransferase: 118408601.
